One subsystem of EMBL GEMs Thermanaeromonas toyohensis ToBE, a genome-scale metabolic model of Thermanaeromonas toyohensis ToBE: 3 reactions and 2 genes.
The model file names no subsystems; reactions are grouped by the subsystem or pathway that their identifiers have in BiGG, VMH, KEGG or MetaCyc, so a group may be only a fragment of its pathway.

1. Gluconokinase, EC 2.7.1.12
   ATP + D Gluconate → 6-Phospho-D-gluconate + ADP + H+  (cytosol)
   Genes: WP_084666364.1

2. Methyl cis aconitase
   2-Methylcitrate ⇌ Methylisocitrate  (cytosol)

3. B phosphoglucomutase, EC 5.4.2.6
   Beta D glucose 6 phosphate ⇌ Beta D Glucose 1 phosphate  (cytosol)
   Genes: WP_084666578.1

Genes: WP_084666364.1, WP_084666578.1

Subsystem: Carbohydrates and related molecules